Organism: Mesonia phycicola. Proteins placed by automatic annotation (unreviewed entries).

Member: ribonucleoside-diphosphate reductase (EC 1.17.4.1). Genes: SAMN04488096_10569 (A0A1M6EGD3)
  a 2'-deoxyribonucleoside 5'-diphosphate + [thioredoxin]-disulfide + H2O = a ribonucleoside 5'-diphosphate + [thioredoxin]-dithiol [RHEA:23252]
Other members. Genes: SAMN04488096_10372 (A0A1M6CMP4), SAMN04488096_10570 (A0A1M6EG19)

Pathway: DNA replication (genetic information processing) in Mesonia phycicola.
